Organism: Gossypium hirsutum
Source: MapMan bin assignment (PLAZA 5.0)

Cysteine desulfurase component NFS2 (3):
Gohir.A13G219500, Gohir.D13G223050, Gohir.D13G223200

Component (4):
Gohir.A04G002600, Gohir.D03G055500, Gohir.A02G114500, Gohir.D05G386800

Cysteine desulfurase activator component (5):
Gohir.A05G312450, Gohir.A05G312500, Gohir.D07G060300, Gohir.A07G056000, Gohir.D05G314000

MapMan bin: Coenzyme metabolism > iron-sulfur cluster assembly machinery > plastidial SUF system > assembly phase > SUF-SE sulfur transfer complex
Identifier: 7.11.1.1.2
Parent bin: Coenzyme metabolism > iron-sulfur cluster assembly machinery > plastidial SUF system > assembly phase
Child terms with annotated genes: Coenzyme metabolism > iron-sulfur cluster assembly machinery > plastidial SUF system > assembly phase > SUF-SE sulfur transfer complex > cysteine desulfurase component NFS2 (3); Coenzyme metabolism > iron-sulfur cluster assembly machinery > plastidial SUF system > assembly phase > SUF-SE sulfur transfer complex > component SUF-E1 (4); Coenzyme metabolism > iron-sulfur cluster assembly machinery > plastidial SUF system > assembly phase > SUF-SE sulfur transfer complex > cysteine desulfurase activator component SUF-E2/3 (5)
